Organism: Trifolium pratense
Source: MapMan bin assignment (PLAZA 5.0)

Genes assigned to this bin (1):
- TPR.G29960

MapMan bin: Amino acid metabolism > biosynthesis > aspartate family > aspartate-derived amino acids > methionine > salvage pathway > methylthioribose-1-phosphate isomerase (MTI)
Identifier: 4.1.2.2.6.4.3
Parent bin: Amino acid metabolism > biosynthesis > aspartate family > aspartate-derived amino acids > methionine > salvage pathway
